# Coenzyme metabolism > coenzyme A biosynthesis

Organism: Petunia axillaris
Source: MapMan bin assignment (PLAZA 5.0)

Coenzyme metabolism > coenzyme A biosynthesis > pantothenate biosynthesis (2):
Peaxi162Scf00107g01116, Peaxi162Scf00217g00711

Coenzyme metabolism > coenzyme A biosynthesis > pantothenate kinase (2):
Peaxi162Scf00009g00026, Peaxi162Scf00710g00534

Coenzyme metabolism > coenzyme A biosynthesis > phosphopantothenoylcysteine synthetase (1):
Peaxi162Scf00160g01643

Coenzyme metabolism > coenzyme A biosynthesis > phosphopantothenoylcysteine decarboxylase (3):
Peaxi162Scf00119g00619, Peaxi162Scf01294g00318, Peaxi162Scf01294g00319

Coenzyme metabolism > coenzyme A biosynthesis > phosphopantetheine adenylyl transferase (2):
Peaxi162Scf00008g03516, Peaxi162Scf00130g00618

Coenzyme metabolism > coenzyme A biosynthesis > dephospho-coenzyme A kinase (1):
Peaxi162Scf00140g01011

Identifier: 7.4
Parent bin: Coenzyme metabolism
Child terms with annotated genes: Coenzyme metabolism > coenzyme A biosynthesis > pantothenate biosynthesis (2); Coenzyme metabolism > coenzyme A biosynthesis > pantothenate kinase (2); Coenzyme metabolism > coenzyme A biosynthesis > phosphopantothenoylcysteine synthetase (1); Coenzyme metabolism > coenzyme A biosynthesis > phosphopantothenoylcysteine decarboxylase (3); Coenzyme metabolism > coenzyme A biosynthesis > phosphopantetheine adenylyl transferase (2); Coenzyme metabolism > coenzyme A biosynthesis > dephospho-coenzyme A kinase (1)
